A KEGG organism pathway
Organism: Mesomycoplasma bovoculi (Prokaryotes > Bacteria > Mycoplasmatota > Mesomycoplasma)
Genes are placed on KEGG's reference pathway by orthology. The organism may not use every step.

## Genes
- pfkA (MYB_01235): 6-phosphofructokinase 1 [K00850; EC 2.7.1.11]
- eno (MYB_02405): enolase 1/2/3 [K01689; EC 4.2.1.11]
- dnaK-1 (MYB_02780): molecular chaperone DnaK [K04043]
- rnr (MYB_02180): ribonuclease R [K12573; EC 3.1.13.1]

This pathway is RNA degradation - Mesomycoplasma bovoculi.
KEGG pathway mbc03018
Class: Genetic Information Processing > Folding, sorting and degradation
